A KEGG organism pathway
Organism: Neisseria cinerea (Prokaryotes > Bacteria > Betaproteobacteria > Neisseria)
Genes are placed on KEGG's reference pathway by orthology. The organism may not use every step.

Reaction sequence 1 (genes listed for only part of it)
1) GTP => 2,5-Diamino-6-(5-phospho-D-ribosylamino)pyrimidin-4(3H)-one. GTP + 4 H2O <=> Formate + 2,5-Diamino-6-(5-phospho-D-ribosylamino)pyrimidin-4(3H)-one + 2 Orthophosphate (R00425, EC 3.5.4.25). Catalysed by GTP cyclohydrolase II: ribA (NCTC10294_00687); 3,4-dihydroxy 2-butanone 4-phosphate synthase / GTP cyclohydrolase II: ribB (NCTC10294_00686).
2) 2,5-Diamino-6-(5-phospho-D-ribosylamino)pyrimidin-4(3H)-one => 5-Amino-6-(5'-phosphoribosylamino)uracil. 2,5-Diamino-6-(5-phospho-D-ribosylamino)pyrimidin-4(3H)-one + H2O <=> 5-Amino-6-(5'-phosphoribosylamino)uracil + Ammonia (R03459, EC 3.5.4.26). Catalysed by diaminohydroxyphosphoribosylaminopyrimidine deaminase / 5-amino-6-(5-phosphoribosylamino)uracil reductase: ribD (NCTC10294_00141).
3) 5-Amino-6-(5'-phosphoribosylamino)uracil => 5-Amino-6-(5'-phospho-D-ribitylamino)uracil. 5-Amino-6-(5'-phospho-D-ribitylamino)uracil + NADP+ <=> 5-Amino-6-(5'-phosphoribosylamino)uracil + NADPH + H+ (R03458, EC 1.1.1.193). Catalysed by diaminohydroxyphosphoribosylaminopyrimidine deaminase / 5-amino-6-(5-phosphoribosylamino)uracil reductase: ribD.
4) 5-Amino-6-(5'-phospho-D-ribitylamino)uracil => 5-Amino-6-(1-D-ribitylamino)uracil. Reaction R07280. No gene is listed for this step.
5) New starting compound: D-Ribulose 5-phosphate => L-3,4-Dihydroxybutan-2-one 4-phosphate. D-Ribulose 5-phosphate <=> L-3,4-Dihydroxybutan-2-one 4-phosphate + Formate (R07281, EC 4.1.99.12). Catalysed by 3,4-dihydroxy 2-butanone 4-phosphate synthase / GTP cyclohydrolase II: ribB.
6) 5-Amino-6-(1-D-ribitylamino)uracil + L-3,4-Dihydroxybutan-2-one 4-phosphate => 6,7-Dimethyl-8-(D-ribityl)lumazine. 5-Amino-6-(1-D-ribitylamino)uracil + L-3,4-Dihydroxybutan-2-one 4-phosphate <=> 6,7-Dimethyl-8-(D-ribityl)lumazine + 2 H2O + Orthophosphate (R04457, EC 2.5.1.78). Catalysed by 6,7-dimethyl-8-ribityllumazine synthase: ribH (NCTC10294_00319).
7) 6,7-Dimethyl-8-(D-ribityl)lumazine => Riboflavin. 2 6,7-Dimethyl-8-(D-ribityl)lumazine <=> Riboflavin + 5-Amino-6-(1-D-ribitylamino)uracil (R00066, EC 2.5.1.9). Catalysed by riboflavin synthase: ribC (NCTC10294_00696).
8) Riboflavin => FMN. ATP + Riboflavin <=> ADP + FMN (R00549, EC 2.7.1.26). Catalysed by riboflavin kinase / FMN adenylyltransferase: ribF (NCTC10294_00109).
9) FMN => FAD. ATP + FMN <=> Diphosphate + FAD (R00161, EC 2.7.7.2). Catalysed by riboflavin kinase / FMN adenylyltransferase: ribF.

Further reactions
FMN => Reduced FMN. Reduced FMN + NAD+ <=> FMN + NADH + H+ (R05705, EC 1.5.1.36). Catalysed by flavin reductase (NADH): hpaC (NCTC10294_01307).
Riboflavin => Reduced riboflavin. Reduced riboflavin + NAD+ <=> Riboflavin + NADH + H+ (R09750, EC 1.5.1.36). Catalysed by flavin reductase (NADH): hpaC.
FAD => FADH2. FADH2 + NAD+ <=> FAD + NADH + H+ (R09748, EC 1.5.1.36). Catalysed by flavin reductase (NADH): hpaC.
Dimethylallyl diphosphate => Dimethylallyl phosphate. Dimethylallyl diphosphate + H2O <=> Dimethylallyl phosphate + Orthophosphate (R12896, EC 3.6.1.-). Catalysed by ADP-ribose diphosphatase: nudF (NCTC10294_00778).

This pathway is Riboflavin metabolism - Neisseria cinerea.
KEGG pathway ncz00740
Class: Metabolism > Metabolism of cofactors and vitamins
